Acetyl-CoA biosynthesis in Oryzihumus leptocrescens

Class: Metabolic intermediate biosynthesis. Proteins placed by automatic annotation (unreviewed entries).

Sub-pathway: acetyl-CoA from acetate
Step 1 of 2: acetate kinase (EC 2.7.2.1). Genes: ackA (FB474_0851, A0A542ZGN6)
  acetate + ATP = acetyl phosphate + ADP [RHEA:11352]
